Valine, leucine and isoleucine degradation - Pyrobaculum islandicum
KEGG pathway pis00280
Organism: Pyrobaculum islandicum (Prokaryotes > Archaea > Thermoproteota > Pyrobaculum)
Genes are placed on KEGG's reference pathway by orthology. The organism may not use every step.
Class: Metabolism > Amino acid metabolism

Reactions:
  2-Methylacetoacetyl-CoA => Propanoyl-CoA + Acetyl-CoA. Propanoyl-CoA + Acetyl-CoA <=> CoA + 2-Methylacetoacetyl-CoA (R00927, EC 2.3.1.16). Catalysed by acetyl-CoA acyltransferase: Pisl_0029.
  Acetyl-CoA <=> Acetoacetyl-CoA. 2 Acetyl-CoA <=> CoA + Acetoacetyl-CoA (R00238, EC 2.3.1.16, 2.3.1.9). Catalysed by acetyl-CoA C-acetyltransferase: Pisl_0813, Pisl_1301, Pisl_1437; acetyl-CoA acyltransferase: Pisl_0029.
  Acetyl-CoA + Acetoacetyl-CoA => (S)-3-Hydroxy-3-methylglutaryl-CoA. (S)-3-Hydroxy-3-methylglutaryl-CoA + CoA <=> Acetyl-CoA + H2O + Acetoacetyl-CoA (R01978, EC 2.3.3.10). Catalysed by hydroxymethylglutaryl-CoA synthase: Pisl_0811.
  (S)-3-Hydroxyisobutyrate <=> (S)-Methylmalonate semialdehyde. (S)-3-Hydroxyisobutyrate + NAD+ <=> (S)-Methylmalonate semialdehyde + NADH + H+ (R05066, EC 1.1.1.31). Catalysed by 3-hydroxyisobutyrate dehydrogenase: Pisl_0377, Pisl_1265.

Compounds on the reference map, across all species:
Acetyl-CoA; Thiamin diphosphate; Succinyl-CoA; Propanoyl-CoA; L-Leucine; 3-Methyl-2-oxobutanoic acid; Acetoacetate; L-Valine; 4-Methyl-2-oxopentanoate; Acetoacetyl-CoA; 2-Methyl-3-oxopropanoate; (S)-3-Hydroxy-3-methylglutaryl-CoA; L-Isoleucine; 2-Methylpropanoyl-CoA; (S)-3-Methyl-2-oxopentanoic acid; (S)-Methylmalonyl-CoA; (R)-3-Amino-2-methylpropanoate; (R)-Methylmalonyl-CoA; Methylmalonate; 3-Methylbutanoyl-CoA; 3-Methylcrotonyl-CoA; 3-Methylglutaconyl-CoA; L-3-Aminoisobutanoate; 2-Methylacetoacetyl-CoA; 2-Methylbut-2-enoyl-CoA; 2-Methylprop-2-enoyl-CoA; (2S,3S)-3-Hydroxy-2-methylbutanoyl-CoA; Branched chain fatty acid; 3-Hydroxyisovaleryl-CoA; (S)-3-Hydroxyisobutyryl-CoA; (S)-3-Hydroxyisobutyrate; (S)-Methylmalonate semialdehyde; Enzyme N6-(lipoyl)lysine; Enzyme N6-(dihydrolipoyl)lysine; 3-Methyl-1-hydroxybutyl-ThPP; [Dihydrolipoyllysine-residue (2-methylpropanoyl)transferase] S-(3-methylbutanoyl)dihydrolipoyllysine; 2-Methyl-1-hydroxypropyl-ThPP; [Dihydrolipoyllysine-residue (2-methylpropanoyl)transferase] S-(2-methylpropanoyl)dihydrolipoyllysine; 2-Methyl-1-hydroxybutyl-ThPP; [Dihydrolipoyllysine-residue (2-methylpropanoyl)transferase] S-(2-methylbutanoyl)dihydrolipoyllysine; (S)-2-Methylbutanoyl-CoA; 3-Hydroxyisovalerate

Related pathways:
  Citrate cycle (TCA cycle); Pyrimidine metabolism; Valine, leucine and isoleucine biosynthesis; Propanoate metabolism; Terpenoid backbone biosynthesis
